Protoheme biosynthesis in Allofrancisella frigidaquae

Class: Porphyrin-containing compound metabolism. Proteins placed by automatic annotation (unreviewed entries).

Sub-pathway: protoheme from protoporphyrin-IX
Step 1 of 1: protoporphyrin ferrochelatase (EC 4.98.1.1); coproporphyrin ferrochelatase (EC 4.99.1.9). Genes: hemH (E3E15_03705, A0A6M3HU00)
  heme b + 2 H(+) = protoporphyrin IX + Fe(2+) [RHEA:22584]
  Fe-coproporphyrin III + 2 H(+) = coproporphyrin III + Fe(2+) [RHEA:49572]
